# cel.1
Organism: Danio rerio

Receptors in cell-cell communication lists:
1. cxcr4a: listed by ConnectomeDB2025; inferred from the human pair; PMID 18037996